Riboflavin biosynthesis in Dehalogenimonas alkenigignens

Class: Cofactor biosynthesis. Proteins placed by automatic annotation (unreviewed entries).

Sub-pathway: 2-hydroxy-3-oxobutyl phosphate from D-ribulose 5-phosphate
Step 1 of 1: 3,4-dihydroxy-2-butanone-4-phosphate synthase (EC 4.1.99.12); GTP cyclohydrolase II (EC 3.5.4.25). Genes: ribBA (DEALK_11700, A0A0W0GIE5), ribBA (DEALK_00350, A0A0W0GKQ0)
  D-ribulose 5-phosphate = (2S)-2-hydroxy-3-oxobutyl phosphate + formate + H(+) [RHEA:18457]
  GTP + 4 H2O = 2,5-diamino-6-hydroxy-4-(5-phosphoribosylamino)-pyrimidine + formate + 2 phosphate + 3 H(+) [RHEA:23704]

Sub-pathway: 5-amino-6-(D-ribitylamino)uracil from GTP
Step 2 of 4: diaminohydroxyphosphoribosylaminopyrimidine deaminase (EC 3.5.4.26); 5-amino-6-(5-phosphoribosylamino)uracil reductase (EC 1.1.1.193). Genes: DEALK_11720 (A0A0W0GID0)
  2,5-diamino-6-hydroxy-4-(5-phosphoribosylamino)-pyrimidine + H2O + H(+) = 5-amino-6-(5-phospho-D-ribosylamino)uracil + NH4(+) [RHEA:21868]
  5-amino-6-(5-phospho-D-ribitylamino)uracil + NADP(+) = 5-amino-6-(5-phospho-D-ribosylamino)uracil + NADPH + H(+) [RHEA:17845]

Sub-pathway: riboflavin from 2-hydroxy-3-oxobutyl phosphate and 5-amino-6-(D-ribitylamino)uracil
Step 1 of 2: 6,7-dimethyl-8-ribityllumazine synthase (EC 2.5.1.78). Genes: ribH (DEALK_11690, A0A0W0GIF0)
  (2S)-2-hydroxy-3-oxobutyl phosphate + 5-amino-6-(D-ribitylamino)uracil = 6,7-dimethyl-8-(1-D-ribityl)lumazine + phosphate + 2 H2O + H(+) [RHEA:26152]
